Cellular respiration > oxidative phosphorylation > NADH dehydrogenase complex > non-core modules > alpha subcomplex > component NDUFA9
Digitaria exilis, MapMan bin assignment (PLAZA 5.0)

Identifier: 2.4.1.4.1.8
Parent bin: Cellular respiration > oxidative phosphorylation > NADH dehydrogenase complex > non-core modules > alpha subcomplex

Genes assigned to this bin (2):
- Dexi1A01G0031410
- Dexi1B01G0030370
